Organism: Arachis hypogaea. Proteins placed by automatic annotation (unreviewed entries).

Member: 3-hydroxyisobutyrate dehydrogenase (EC 1.1.1.31). Genes: Ahy_B04g069874 (A0A444ZDV1)
  3-hydroxy-2-methylpropanoate + NAD(+) = 2-methyl-3-oxopropanoate + NADH + H(+) [RHEA:17681]

Pathway: L-valine degradation (amino-acid degradation) in Arachis hypogaea.
